Gut microbiome atlas model msp_0783: Cyanoamino acid metabolism
Organism: unclassified Clostridiales 4 (metagenomic species pangenome msp_0783)
7 reactions.
The model file names no subsystems; reactions are grouped by the subsystem or pathway that their identifiers have in BiGG, VMH, KEGG or MetaCyc, so a group may be only a fragment of its pathway.

reaction | equation | compartment | EC | gene rule | PMID
rxn00937: L-Asparagine hydro-lyase | L-Asparagine => H2O + L-3-Cyanoalanine | cytosol | 4.2.1.65 | - | -
rxn00343: 3-Cyano-L-alanine aminohydrolase | 2 H2O + L-3-Cyanoalanine <=> NH3 + L-Aspartate | cytosol | 3.5.5.4 | - | -
rxn01377: gamma-Amino-gamma-cyanobutanoate aminohydrolase | NH3 + L-Glutamate => 2 H2O + H+ + 4-Amino-4-cyanobutanoic acid | cytosol | 3.5.5.1 | - | -
rxn02139: amygdalin beta-glucosidase | H2O + (R)-Amygdalin => D-Glucose + (R)-Prunasin | cytosol | 3.2.1.117 | - | -
rxn01860: (R)-Prunasin beta-D-glucohydrolase | H2O + (R)-Prunasin => D-Glucose + Mandelonitrile | cytosol | 3.2.1.118 | - | -
rxn02525: alpha-Aminopropiononitrile aminohydrolase | NH3 + Alanine => 2 H2O + H+ + alpha-Aminopropiononitrile | cytosol | 3.5.5.1 | - | -
rxn09519: nitrilase | NH3 + L-Alanine => 2 H2O + H+ + alpha-Aminopropiononitrile | cytosol | 3.5.5.1 | - | -